Streptomycin biosynthesis - Acidothermus cellulolyticus
KEGG pathway ace00521
Organism: Acidothermus cellulolyticus (Prokaryotes > Bacteria > Actinomycetota > Acidothermus)
Genes are placed on KEGG's reference pathway by orthology. The organism may not use every step.
Class: Metabolism > Biosynthesis of other secondary metabolites

dTDP-L-Rha biosynthesis, Glc-1P => dTDP-L-Rha (module M00793, complete in this genome)
1. D-Glucose 1-phosphate => dTDP-glucose. dTTP + D-Glucose 1-phosphate <=> Diphosphate + dTDP-glucose (R02328, EC 2.7.7.24). Catalysed by glucose-1-phosphate thymidylyltransferase: Acel_0413.
2. dTDP-glucose => dTDP-4-oxo-6-deoxy-D-glucose. dTDP-glucose <=> dTDP-4-oxo-6-deoxy-D-glucose + H2O (R06513, EC 4.2.1.46). Catalysed by dTDP-glucose 4,6-dehydratase: Acel_0415.
3. dTDP-4-oxo-6-deoxy-D-glucose <=> dTDP-4-dehydro-beta-L-rhamnose (R06514, EC 5.1.3.13). Catalysed by dTDP-4-dehydrorhamnose 3,5-epimerase: Acel_0568.
4. dTDP-4-dehydro-beta-L-rhamnose => dTDP-L-rhamnose. dTDP-L-rhamnose + NADP+ <=> dTDP-4-dehydro-beta-L-rhamnose + NADPH + H+ (R02777, EC 1.1.1.133). Catalysed by dTDP-4-dehydrorhamnose reductase: Acel_0416.

Further reactions
* D-Glucose 6-phosphate <=> 1D-myo-Inositol 3-phosphate (R07324, EC 5.5.1.4). Catalysed by myo-inositol-1-phosphate synthase: Acel_2138.
* 1D-myo-Inositol 3-phosphate => myo-Inositol. 1D-myo-Inositol 3-phosphate + H2O <=> myo-Inositol + Orthophosphate (R01187, EC 3.1.3.25). Catalysed by myo-inositol-1(or 4)-monophosphatase: Acel_1405.
* myo-Inositol => 2,4,6/3,5-Pentahydroxycyclohexanone. myo-Inositol + NAD+ <=> 2,4,6/3,5-Pentahydroxycyclohexanone + NADH + H+ (R01183, EC 1.1.1.18). Catalysed by myo-inositol 2-dehydrogenase / D-chiro-inositol 1-dehydrogenase: Acel_1805, Acel_1809, Acel_1814.
* D-Glucose => D-Glucose 6-phosphate. ATP + D-Glucose <=> ADP + D-Glucose 6-phosphate (R00299, EC 2.7.1.2). Catalysed by glucokinase: Acel_0573, Acel_0979, Acel_1377.

Modules complete in this genome
* dTDP-L-Rha biosynthesis, Glc-1P => dTDP-L-Rha (M00793)
